Coenzyme A biosynthesis in Pseudomonas batumici

Class: Cofactor biosynthesis. Proteins placed by automatic annotation (unreviewed entries).

Sub-pathway: CoA from (R)-pantothenate
Step 1 of 5: pantothenate kinase (EC 2.7.1.33). Genes: coaA (UCMB321_4271, A0A0C2HXS5)
  (R)-pantothenate + ATP = (R)-4'-phosphopantothenate + ADP + H(+) [RHEA:16373]
Step 3 of 5: phosphopantothenoylcysteine decarboxylase (EC 4.1.1.36); phosphopantothenate--cysteine ligase (CTP) (EC 6.3.2.5). Genes: coaBC (UCMB321_5371, A0A0C2ER22)
  N-[(R)-4-phosphopantothenoyl]-L-cysteine + H(+) = (R)-4'-phosphopantetheine + CO2 [RHEA:16793]
  (R)-4'-phosphopantothenate + L-cysteine + CTP = N-[(R)-4-phosphopantothenoyl]-L-cysteine + CMP + diphosphate + H(+) [RHEA:19397]
Step 4 of 5: pantetheine-phosphate adenylyltransferase (EC 2.7.7.3). Genes: coaD (UCMB321_5173, A0A0C2I1Q4)
  (R)-4'-phosphopantetheine + ATP + H(+) = 3'-dephospho-CoA + diphosphate [RHEA:19801]
Step 5 of 5: dephospho-CoA kinase (EC 2.7.1.24). Genes: coaE (UCMB321_4685, A0A0C2ERZ2)
  3'-dephospho-CoA + ATP = ADP + CoA + H(+) [RHEA:18245]
